A KEGG organism pathway
Organism: Bartonella elizabethae (Prokaryotes > Bacteria > Alphaproteobacteria > Bartonella)
Projected from a reference pathway through KEGG orthologs, so not all of it need apply to this organism.

Genes:
- dnaQ (NCTC12898_01625): DNA polymerase III subunit epsilon [K02342; EC 2.7.7.7]
- dnaE1 (NCTC12898_00596): DNA polymerase III subunit alpha [K02337; EC 2.7.7.7]
- dnaX_1 (NCTC12898_00123): DNA polymerase III subunit tau [K02343; EC 2.7.7.7]
- dnaX_2 (NCTC12898_00720): DNA polymerase III subunit tau [K02341; EC 2.7.7.7]
- NCTC12898_01573: DNA polymerase III subunit delta [K02340; EC 2.7.7.7]
- NCTC12898_00481: DNA polymerase III subunit chi [K02339; EC 2.7.7.7]
- dnaN (NCTC12898_00002): DNA polymerase III subunit beta [K02338; EC 2.7.7.7]
- dnaC_2 (NCTC12898_00773): Replicative DNA helicase [K02314; EC 5.6.2.3]
- dnaC_1 (NCTC12898_00463): Replicative DNA helicase [K02314; EC 5.6.2.3]
- dnaG (NCTC12898_01059): DNA primase [K02316; EC 2.7.7.101]
- ssb_1 (NCTC12898_00207): Helix-destabilizing protein [K03111]
- ssb_3 (NCTC12898_00553): Helix-destabilizing protein [K03111]
- ssb_2 (NCTC12898_00340): Helix-destabilizing protein [K03111]
- ssb_4 (NCTC12898_00870): Helix-destabilizing protein [K03111]
- ssb_5 (NCTC12898_00900): Helix-destabilizing protein [K03111]
- rnhA (NCTC12898_00295): Ribonuclease HI [K03469; EC 3.1.26.4]
- rnhB (NCTC12898_00275): Ribonuclease HII [K03470; EC 3.1.26.4]
- polA (NCTC12898_01626): DNA polymerase I [K02335; EC 2.7.7.7]
- ligA (NCTC12898_01020): DNA ligase [K01972; EC 6.5.1.2]

The pathway described above: DNA replication - Bartonella elizabethae
KEGG pathway bez03030
Class: Genetic Information Processing > Replication and repair
